Base excision repair - Nocardioides aromaticivorans
KEGG pathway naro03410
Organism: Nocardioides aromaticivorans (Prokaryotes > Bacteria > Actinomycetota > Nocardioides)
The steps and any description are KEGG's general ones. This genome's genes are matched to them by orthology.
Class: Genetic Information Processing > Replication and repair

[Genes]
* nth (CFH99_02755): endonuclease III [K10773; EC 3.2.2.-, 4.2.99.18]
* CFH99_06160: uracil-DNA glycosylase [K03648; EC 3.2.2.27]
* CFH99_03060: adenine glycosylase [K03575; EC 3.2.2.31]
* CFH99_05775: 3-methyladenine DNA glycosylase [K03652; EC 3.2.2.21]
* CFH99_17190: DNA-formamidopyrimidine glycosylase [K10563; EC 3.2.2.23, 4.2.99.18]
* CFH99_23350: Fpg/Nei family DNA glycosylase [K10563; EC 3.2.2.23, 4.2.99.18]
* CFH99_14445: Fpg/Nei family DNA glycosylase [K05522; EC 3.2.2.-, 4.2.99.18]
* CFH99_18645: DNA glycosylase [K05522; EC 3.2.2.-, 4.2.99.18]
* CFH99_17310: AraC family transcriptional regulator [K13529; EC 3.2.2.21]
* CFH99_13220: DNA-3-methyladenine glycosylase I [K01246; EC 3.2.2.20]
* CFH99_05860: mismatch-specific DNA-glycosylase [K03649; EC 3.2.2.28]
* CFH99_08445: uracil-DNA glycosylase [K21929; EC 3.2.2.27]
* xth (CFH99_06650): exodeoxyribonuclease III [K01142; EC 3.1.11.2]
* CFH99_23905: exodeoxyribonuclease III [K01142; EC 3.1.11.2]
* CFH99_24735: deoxyribonuclease IV [K01151; EC 3.1.21.2]
* CFH99_11035: DNA polymerase I [K02335; EC 2.7.7.7]
* CFH99_17890: DNA ligase (NAD(+)) LigA [K01972; EC 6.5.1.2]
